Fatty acid activation in Paenibacillus donghaensis KCTC 13049
Subsystem of EMBL GEMs Paenibacillus donghaensis KCTC 13049, a genome-scale metabolic model of Paenibacillus donghaensis KCTC 13049. It holds 3 reactions and 1 gene.
The model file names no subsystems; reactions are grouped by the subsystem or pathway that their identifiers have in BiGG, VMH, KEGG or MetaCyc, so a group may be only a fragment of its pathway.

reaction | equation | compartment | EC | gene rule | PMID
Fatty acid  CoA ligase  hexadecanoate | ATP + CoA + Hexadecanoate (n-C16:0) → AMP + Palmitoyl-CoA (n-C16:0CoA) + Diphosphate | cytosol | 6.2.1.3 | WP_087919704.1 | -
Fatty acid  CoA ligase  hexadecenoate | ATP + CoA + Hexadecenoate (n-C16:1) → AMP + Hexadecenoyl-CoA (n-C16:1CoA) + Diphosphate | cytosol | - | WP_087919704.1 | -
Fatty acid  CoA ligase  octadecenoate | ATP + CoA + Octadecenoate (n-C18:1) → AMP + Octadecenoyl-CoA (n-C18:1CoA) + Diphosphate | cytosol | - | WP_087919704.1 | -